Clusters of the STRING functional association network
Organism: Tilletiaria anomala UBC 951

Mostly uncharacterized, incl. Protein repair, and PQ loop repeat: K437DRAFT_260034, K437DRAFT_52724, K437DRAFT_238871, K437DRAFT_257872, K437DRAFT_246806, K437DRAFT_256121, K437DRAFT_245682, K437DRAFT_294198, K437DRAFT_253039, K437DRAFT_7032, K437DRAFT_219986, K437DRAFT_260505
Mixed, incl. Clathrin-coated vesicle cargo loading, and Regulation of G protein-coupled receptor signaling pathway: K437DRAFT_260034, K437DRAFT_52724, K437DRAFT_7032, K437DRAFT_219986, K437DRAFT_260505
Mixed, incl. Choline transporter-like, and Sodium/solute symporter: K437DRAFT_270859, K437DRAFT_166354, K437DRAFT_256614, K437DRAFT_101060, K437DRAFT_108746, K437DRAFT_274379, K437DRAFT_267917, K437DRAFT_255041, K437DRAFT_232559, K437DRAFT_173183, K437DRAFT_272092, K437DRAFT_254223, K437DRAFT_253975, K437DRAFT_2787
Carnitine biosynthetic process, and Phytanoyl-CoA dioxygenase-like: K437DRAFT_256614, K437DRAFT_274379, K437DRAFT_272092, K437DRAFT_254223, K437DRAFT_2787
Choline transporter-like, and Sodium/solute symporter: K437DRAFT_270859, K437DRAFT_101060, K437DRAFT_108746, K437DRAFT_267917, K437DRAFT_173183, K437DRAFT_253975
Mixed, incl. X-domain of DnaJ-containing, and Circadian rhythm: K437DRAFT_260125, K437DRAFT_296151, K437DRAFT_43434, K437DRAFT_258398, K437DRAFT_258513, K437DRAFT_238146, K437DRAFT_247174, K437DRAFT_291182, K437DRAFT_256103, K437DRAFT_255569, K437DRAFT_244872, K437DRAFT_272857, K437DRAFT_185763, K437DRAFT_253782, K437DRAFT_218927
Mixed, incl. X-domain of DnaJ-containing, and Zinc finger, double-stranded RNA binding: K437DRAFT_260125, K437DRAFT_296151, K437DRAFT_258513, K437DRAFT_291182, K437DRAFT_255569, K437DRAFT_244872, K437DRAFT_272857, K437DRAFT_185763, K437DRAFT_253782, K437DRAFT_218927
Mixed, incl. X-domain of DnaJ-containing, and Spliceosomal complex disassembly: K437DRAFT_260125, K437DRAFT_291182, K437DRAFT_244872, K437DRAFT_272857, K437DRAFT_253782
Mixed, incl. Circadian rhythm, and Sex determination: K437DRAFT_43434, K437DRAFT_258398, K437DRAFT_238146, K437DRAFT_247174, K437DRAFT_256103
Rab-GAP-TBC domain, and Glycosyl hydrolase catalytic core: K437DRAFT_54592, K437DRAFT_41858, K437DRAFT_146109, K437DRAFT_209372, K437DRAFT_274803, K437DRAFT_273207, K437DRAFT_221646, K437DRAFT_266124, K437DRAFT_253880, K437DRAFT_162152, K437DRAFT_96634
Rab-GAP-TBC domain: K437DRAFT_54592, K437DRAFT_41858, K437DRAFT_273207, K437DRAFT_221646, K437DRAFT_162152, K437DRAFT_96634
Cysteine-type deubiquitinase activity, and Protein tyrosine phosphatase activity: K437DRAFT_276990, K437DRAFT_259174, K437DRAFT_259603, K437DRAFT_257753, K437DRAFT_223724, K437DRAFT_278269, K437DRAFT_273932, K437DRAFT_274385, K437DRAFT_88711, K437DRAFT_39829, K437DRAFT_231210, K437DRAFT_261601
Mixed, incl. Peptide transport, and Chloride: K437DRAFT_281667, K437DRAFT_229870, K437DRAFT_258911, K437DRAFT_191410, K437DRAFT_154048, K437DRAFT_295811, K437DRAFT_291253, K437DRAFT_294491, K437DRAFT_257266, K437DRAFT_140166, K437DRAFT_223154, K437DRAFT_293456, K437DRAFT_289989, K437DRAFT_277360, K437DRAFT_289831, K437DRAFT_254489
Peptide transport, and Chloride: K437DRAFT_258911, K437DRAFT_191410, K437DRAFT_291253, K437DRAFT_294491, K437DRAFT_140166, K437DRAFT_223154, K437DRAFT_293456, K437DRAFT_289989, K437DRAFT_277360, K437DRAFT_289831, K437DRAFT_254489
Peptide transport: K437DRAFT_258911, K437DRAFT_291253, K437DRAFT_294491, K437DRAFT_140166, K437DRAFT_277360, K437DRAFT_289831
Ubiquitin carboxyl-terminal hydrolase, and Phosphatidylinositol 3-kinase signaling: K437DRAFT_257753, K437DRAFT_223724, K437DRAFT_273932, K437DRAFT_274385, K437DRAFT_231210
CRAL/TRIO, N-terminal domain superfamily, and LETM1/MDM38-like: K437DRAFT_249687, K437DRAFT_217915, K437DRAFT_257048, K437DRAFT_234275, K437DRAFT_255949, K437DRAFT_81127, K437DRAFT_91409, K437DRAFT_254528, K437DRAFT_277082, K437DRAFT_5352
LETM1/MDM38-like, and CRAL/TRIO, N-terminal domain superfamily: K437DRAFT_257048, K437DRAFT_255949, K437DRAFT_91409, K437DRAFT_277082, K437DRAFT_5352
Mixed, incl. Transport of organic anions, and Cristae formation: K437DRAFT_265406, K437DRAFT_260150, K437DRAFT_241514, K437DRAFT_82278, K437DRAFT_264711, K437DRAFT_259546, K437DRAFT_260149, K437DRAFT_258954, K437DRAFT_258662, K437DRAFT_257920, K437DRAFT_258882, K437DRAFT_258737, K437DRAFT_225767, K437DRAFT_268018, K437DRAFT_255192, K437DRAFT_277489, K437DRAFT_267064, K437DRAFT_254267, K437DRAFT_253946, K437DRAFT_252905
Transport of organic anions, and Cristae formation: K437DRAFT_265406, K437DRAFT_260150, K437DRAFT_241514, K437DRAFT_82278, K437DRAFT_264711, K437DRAFT_260149, K437DRAFT_258954, K437DRAFT_258662, K437DRAFT_257920, K437DRAFT_258882, K437DRAFT_258737, K437DRAFT_268018, K437DRAFT_255192, K437DRAFT_254267, K437DRAFT_253946
Transport of organic anions, and Cristae formation: K437DRAFT_265406, K437DRAFT_241514, K437DRAFT_260149, K437DRAFT_258954, K437DRAFT_258662, K437DRAFT_258882, K437DRAFT_258737, K437DRAFT_255192, K437DRAFT_254267, K437DRAFT_253946
Cristae formation: K437DRAFT_258662, K437DRAFT_258882, K437DRAFT_258737, K437DRAFT_255192, K437DRAFT_253946
Regulation of heme biosynthetic process, and Peptidyl-tRNA hydrolase PTH2: K437DRAFT_259546, K437DRAFT_225767, K437DRAFT_277489, K437DRAFT_267064, K437DRAFT_252905
Mixed, incl. Ribonuclease T2-like, and SCF-dependent proteasomal ubiquitin-dependent protein catabolic process: K437DRAFT_279724, K437DRAFT_259906, K437DRAFT_270721, K437DRAFT_275617, K437DRAFT_256930, K437DRAFT_125804, K437DRAFT_256721, K437DRAFT_246758, K437DRAFT_274586, K437DRAFT_290668, K437DRAFT_224606, K437DRAFT_274436, K437DRAFT_246858, K437DRAFT_224042, K437DRAFT_274098, K437DRAFT_231703, K437DRAFT_149896, K437DRAFT_38860, K437DRAFT_253827, K437DRAFT_253316
Mixed, incl. SCF-dependent proteasomal ubiquitin-dependent protein catabolic process, and Peptidase inhibitor I9: K437DRAFT_279724, K437DRAFT_259906, K437DRAFT_270721, K437DRAFT_275617, K437DRAFT_256930, K437DRAFT_125804, K437DRAFT_256721, K437DRAFT_246758, K437DRAFT_274586, K437DRAFT_224606, K437DRAFT_246858, K437DRAFT_224042, K437DRAFT_274098, K437DRAFT_231703, K437DRAFT_38860
Mixed, incl. Peptidase inhibitor I9, and Histidine triad, conserved site: K437DRAFT_259906, K437DRAFT_270721, K437DRAFT_275617, K437DRAFT_246758, K437DRAFT_274586, K437DRAFT_38860
Mixed, incl. SCF-dependent proteasomal ubiquitin-dependent protein catabolic process, and FAD-binding 8: K437DRAFT_125804, K437DRAFT_256721, K437DRAFT_224606, K437DRAFT_246858, K437DRAFT_274098, K437DRAFT_231703
Mixed, incl. TatD related DNase, and AN1-like Zinc finger: K437DRAFT_271295, K437DRAFT_229024, K437DRAFT_296498, K437DRAFT_168805, K437DRAFT_263884, K437DRAFT_154888, K437DRAFT_258700, K437DRAFT_258048, K437DRAFT_111523, K437DRAFT_124299, K437DRAFT_274840, K437DRAFT_294168, K437DRAFT_124287, K437DRAFT_255289, K437DRAFT_253976, K437DRAFT_24757, K437DRAFT_46404, K437DRAFT_289868, K437DRAFT_71820
Mixed, incl. TatD related DNase, and Phenylpropanoid biosynthesis: K437DRAFT_271295, K437DRAFT_296498, K437DRAFT_168805, K437DRAFT_154888, K437DRAFT_258700, K437DRAFT_124299, K437DRAFT_274840, K437DRAFT_294168, K437DRAFT_124287, K437DRAFT_255289, K437DRAFT_71820
Mixed, incl. Alanine racemase, N-terminal, and Deoxyribonuclease, TatD-related, conserved site: K437DRAFT_296498, K437DRAFT_258700, K437DRAFT_274840, K437DRAFT_294168, K437DRAFT_255289
Mixed, incl. SUZ domain, and AN1-like Zinc finger: K437DRAFT_229024, K437DRAFT_253976, K437DRAFT_24757, K437DRAFT_46404, K437DRAFT_289868
SUMO is transferred from E1 to E2 (UBE2I, UBC9), and Damage-control phosphatase ARMT1: A0A066UZJ0, K437DRAFT_258915, K437DRAFT_255893, K437DRAFT_261905, K437DRAFT_39065, K437DRAFT_241850, K437DRAFT_218815
Late endosome to vacuole transport via multivesicular body sorting pathway, and Endocytic vesicle: K437DRAFT_229703, K437DRAFT_259087, K437DRAFT_278081, K437DRAFT_268128, K437DRAFT_266983
Mixed, incl. Latent infection - Other responses of Mtb to phagocytosis, and Mechanosensitive ion channel: K437DRAFT_213126, K437DRAFT_229403, K437DRAFT_258723, K437DRAFT_259234, K437DRAFT_257684, K437DRAFT_268882, K437DRAFT_248471, K437DRAFT_235662, K437DRAFT_256639, K437DRAFT_223576, K437DRAFT_267031, K437DRAFT_221603, K437DRAFT_277676, K437DRAFT_218746
Alkyl hydroperoxide reductase subunit C/ Thiol specific antioxidant, and DSBA-like thioredoxin domain: K437DRAFT_229403, K437DRAFT_259234, K437DRAFT_268882, K437DRAFT_235662, K437DRAFT_267031
Mixed, incl. Transmembrane protein 135, and Mechanosensitive ion channel: K437DRAFT_213126, K437DRAFT_258723, K437DRAFT_248471, K437DRAFT_256639, K437DRAFT_223576
Mostly uncharacterized, incl. Histone kinase activity, and Protein of unknown function DUF726: K437DRAFT_276610, K437DRAFT_264873, K437DRAFT_226171, K437DRAFT_274930, K437DRAFT_247176, K437DRAFT_224973, K437DRAFT_274280, K437DRAFT_56713, K437DRAFT_219415, K437DRAFT_254993, K437DRAFT_72830
Mixed, incl. Protein of unknown function DUF726, and Synaptonemal complex: K437DRAFT_226171, K437DRAFT_274930, K437DRAFT_274280, K437DRAFT_56713, K437DRAFT_219415
Mixed, incl. ThuA-like domain, and Transmembrane protein 41A/B: K437DRAFT_252331, K437DRAFT_262579, K437DRAFT_223113, K437DRAFT_255282, K437DRAFT_253900
Mixed, incl. AAA domain, and Indoleamine 2,3-dioxygenase: K437DRAFT_56995, K437DRAFT_259080, K437DRAFT_236442, K437DRAFT_221976, K437DRAFT_220665, K437DRAFT_254050, K437DRAFT_219544, K437DRAFT_266228, K437DRAFT_4743, K437DRAFT_71140
